7,8-dihydroneopterin triphosphate biosynthesis in Candidatus Thiomargarita nelsonii

Class: Cofactor biosynthesis. Proteins placed by automatic annotation (unreviewed entries).

Sub-pathway: 7,8-dihydroneopterin triphosphate from GTP
Step 1 of 1: GTP cyclohydrolase I (EC 3.5.4.16). Genes: folE2 (PN36_15380, A0A0A6PH84)
  GTP + H2O = 7,8-dihydroneopterin 3'-triphosphate + formate + H(+) [RHEA:17473]
